# Pentose and glucuronate interconversions - Candidatus Tachikawaea gelatinosa
KEGG pathway sbw00040
Organism: Candidatus Tachikawaea gelatinosa (Prokaryotes > Bacteria > Enterobacteria > Tachikawaea)
Projected from a reference pathway through KEGG orthologs, so not all of it need apply to this organism.
Only part of this genome's gene assignments is listed here.
Class: Metabolism > Carbohydrate metabolism

[Reactions]
D-Ribulose 5-phosphate <=> D-Xylulose 5-phosphate (R01529, EC 5.1.3.1). Catalysed by ribulose-phosphate 3-epimerase: rpe (TGUWTKB_3320).
